(R,R)-butane-2,3-diol biosynthesis in Pseudodesulfovibrio senegalensis

Class: Polyol metabolism. Proteins placed by automatic annotation (unreviewed entries).

Sub-pathway: (R,R)-butane-2,3-diol from pyruvate
Step 2 of 3: acetolactate decarboxylase (EC 4.1.1.5). Genes: budA (F8A88_14965, A0A6N6N0R1)
  (2S)-2-acetolactate + H(+) = (R)-acetoin + CO2 [RHEA:21580]
